Cysteine biosynthesis in Caproiciproducens NJN-50

Genome GCF_004103755.1 (Clostridia); 3 of 8 orthologous groups present.

- CysH, Phosphoadenylyl sulfate (PAPS) reductase (COG0175; EC 1.8.4.8): EQM14_RS01495 (WP_128741294.1, 281 aa)
  [thioredoxin]-disulfide + sulfite + adenosine 3',5'-bisphosphate + 2 H(+) = [thioredoxin]-dithiol + 3'-phosphoadenylyl sulfate
- CysE, Serine acetyltransferase (COG1045; EC 2.3.1.30): EQM14_RS14470 (WP_128743880.1, 224 aa)
  L-serine + acetyl-CoA = O-acetyl-L-serine + CoA
- CysK, Cysteine synthase (COG0031; EC 2.5.1.47): EQM14_RS10610 (WP_128742979.1, 308 aa), EQM14_RS11970 (WP_128743294.1, 304 aa), EQM14_RS13260 (WP_128743660.1, 308 aa)
  O-acetyl-L-serine + hydrogen sulfide = L-cysteine + acetate
Not found in this genome: CysN (COG2895), MET3 (COG2046), CysC (COG0529), CysJ (COG0369), CysI (COG0155)
